# MAPK signaling pathway - yeast - Kluyveromyces lactis
KEGG pathway kla04011
Organism: Kluyveromyces lactis (Eukaryotes > Fungi > Ascomycetes > Saccharomycetes)
Genes are placed on KEGG's reference pathway by orthology. The organism may not use every step.
Class: Environmental Information Processing > Signal transduction

Interactions and regulation (reference wiring, genes placed by orthology):
- KLLA0_D15917g [BAR1] inhibits KLLA0_E19075g [MFAL].
- KLLA0_E19075g [MFAL] activates KLLA0_F25102g [STE2].
- KLLA0_F25102g [STE2] activates KLLA0_F25916g [GPA1].
- KLLA0_F25916g [GPA1] dissociates from the complex of KLLA0_E06183g [GNG] + KLLA0_D06787g [GNB1].
- The complex of KLLA0_E06183g [GNG] + KLLA0_D06787g [GNB1] activates KLLA0_B07469g [FAR1] and the complex of KLLA0_B13607g [PAK1] + KLLA0_A07403g [CLA4].
- The complex of KLLA0_E06183g [GNG] + KLLA0_D06787g [GNB1] binds KLLA0_F12023g [STE5].
- KLLA0_B07469g [FAR1] binds KLLA0_C12969g [CDC24].
- KLLA0_C12969g [CDC24] activates KLLA0_A04213g [CDC42].
- KLLA0_A04213g [CDC42] activates the complex of KLLA0_B13607g [PAK1] + KLLA0_A07403g [CLA4] and KLLA0_C02321g [BNI1].
- KLLA0_D11044g [CSNK1] inhibits KLLA0_F25102g [STE2] and KLLA0_A06534g [STE3] by phosphorylation.
- KLLA0_A06534g [STE3] activates KLLA0_F25916g [GPA1].
- KLLA0_E13575g [NEDD4] inhibits KLLA0_F25102g [STE2] and KLLA0_A06534g [STE3] by ubiquitination.
- KLLA0_D10549g [SST2] inhibits KLLA0_F25916g [GPA1].
- KLLA0_E02597g [RGA1_2] inhibits KLLA0_A04213g [CDC42].
- KLLA0_F00814g [BEM3] inhibits KLLA0_A04213g [CDC42].
- KLLA0_E23365g [BEM1] binds KLLA0_A04213g [CDC42], the complex of KLLA0_B13607g [PAK1] + KLLA0_A07403g [CLA4] and KLLA0_C12969g [CDC24].
- KLLA0_B13607g [PAK1] activates KLLA0_B13112g [STE11] by phosphorylation.
- KLLA0_B13112g [STE11] activates KLLA0_C16577g [STE7] by phosphorylation.
- KLLA0_C16577g [STE7] activates KLLA0_A02497g [ERK]/KLLA0_E10539g [ERK] by phosphorylation.
- KLLA0_A02497g [ERK]/KLLA0_E10539g [ERK] activates KLLA0_C02321g [BNI1], KLLA0_E17139g [STE12] and KLLA0_B07469g [FAR1] by phosphorylation.
- KLLA0_B07469g [FAR1] inhibits the complex of KLLA0_F06490g [CLN2] + KLLA0_B09790g [CDC28].
- KLLA0_E17139g [STE12] binds KLLA0_F26807g [MCM1].
- KLLA0_E17139g [STE12] induces expression of KLLA0_C01540g [FUS1].
- KLLA0_C01386g [STE50] binds KLLA0_B13112g [STE11].
- KLLA0_C07733g [PTP2_3]/KLLA0_D06611g [PTP2_3] inhibits KLLA0_A02497g [ERK]/KLLA0_E10539g [ERK] by dephosphorylation.
- KLLA0_F03597g [MSG5] inhibits KLLA0_A02497g [ERK]/KLLA0_E10539g [ERK] by dephosphorylation.
- KLLA0_E03587g [PDPK1]/KLLA0_C12485g [PDPK1] activates KLLA0_E06447g [PRKCA] by phosphorylation.
- KLLA0_E06447g [PRKCA] activates KLLA0_F14190g [BCK1] by phosphorylation.
- KLLA0_F14190g [BCK1] activates KLLA0_D07304g [MKK1_2] by phosphorylation.
- KLLA0_D07304g [MKK1_2] activates KLLA0_B11902g [MAPK7] by phosphorylation.
- KLLA0_B11902g [MAPK7] activates KLLA0_E24025g [RLM1] by phosphorylation.
- KLLA0_B11902g [MAPK7] activates KLLA0_F01925g [PAF1] and the complex of KLLA0_E20791g [SWI4] + KLLA0_C01826g [SWI6].
- KLLA0_B11902g [MAPK7] indirectly inhibits KLLA0_F27005g [MIH1].
- KLLA0_F27005g [MIH1] activates the complex of KLLA0_B09790g [CDC28] + KLLA0_D15543g [CLB2] by dephosphorylation.
- KLLA0_F01925g [PAF1] induces expression of KLLA0_C14069g [1,3-beta-glucan synthase]/KLLA0_B05841g [1,3-beta-glucan synthase]/KLLA0_C08888g [1,3-beta-glucan synthase].
- KLLA0_E24025g [RLM1] induces expression of KLLA0_C14069g [1,3-beta-glucan synthase]/KLLA0_B05841g [1,3-beta-glucan synthase]/KLLA0_C08888g [1,3-beta-glucan synthase].
- KLLA0_C07733g [PTP2_3]/KLLA0_D06611g [PTP2_3] inhibits KLLA0_B11902g [MAPK7] by dephosphorylation.
- KLLA0_F03597g [MSG5] inhibits KLLA0_B11902g [MAPK7] by dephosphorylation.
- KLLA0_D14377g [WSC]/KLLA0_C12177g [WSC] activates KLLA0_B07799g [ROM1_2].
- KLLA0_B07799g [ROM1_2] activates KLLA0_B10626g [RHOA].
- KLLA0_B10626g [RHOA] activates KLLA0_E06447g [PRKCA] and the complex of KLLA0_F10912g [BNR1] + KLLA0_C02321g [BNI1].
- KLLA0_A03179g [MID2] activates KLLA0_B07799g [ROM1_2].
- KLLA0_D02618g [TUS1] activates KLLA0_B10626g [RHOA].
- KLLA0_E00903g [BEM2] inhibits KLLA0_B10626g [RHOA].
- KLLA0_E03081g [SAC7] inhibits KLLA0_B10626g [RHOA].
- KLLA0_C17380g [SPA2] activates KLLA0_D07304g [MKK1_2] and KLLA0_B11902g [MAPK7].
- KLLA0_C01826g [SWI6] induces expression of KLLA0_C14069g [1,3-beta-glucan synthase]/KLLA0_B05841g [1,3-beta-glucan synthase]/KLLA0_C08888g [1,3-beta-glucan synthase].
- The complex of KLLA0_C17985g [MSB2] + KLLA0_A01826g [HKR1] activates KLLA0_A04213g [CDC42].
- KLLA0_A04213g [CDC42] activates the complex of KLLA0_A07403g [CLA4] + KLLA0_B13607g [PAK1].
- KLLA0_A04213g [CDC42] binds KLLA0_C01386g [STE50].
- The complex of KLLA0_A07403g [CLA4] + KLLA0_B13607g [PAK1] activates KLLA0_B13112g [STE11] by phosphorylation.
- KLLA0_B13112g [STE11] activates KLLA0_E15313g [PBS2] by phosphorylation.
- KLLA0_E15313g [PBS2] activates KLLA0_F20053g [P38] by phosphorylation.
- KLLA0_F20053g [P38] activates KLLA0_D11264g [HOT1], KLLA0_F26961g [MSN2_4] and KLLA0_D05797g [SIC1] by phosphorylation.
- KLLA0_F20053g [P38] inhibits KLLA0_D08030g [SKO1] and the complex of KLLA0_F13552g [HSL1] + KLLA0_C15829g [PRMT5] by phosphorylation.
- KLLA0_F26961g [MSN2_4] binds KLLA0_F26807g [MCM1].
- KLLA0_F26961g [MSN2_4] induces expression of KLLA0_D14685g [katE]/KLLA0_D11660g [katE].
- KLLA0_D11264g [HOT1] induces expression of KLLA0_C04004g [GPD1].
- KLLA0_D05797g [SIC1] inhibits the complex of KLLA0_B09790g [CDC28] + KLLA0_D15565g [CLB5_6].
- KLLA0_D08030g [SKO1] activates the complex of KLLA0_B09262g [SSN6] + KLLA0_F10263g [TUP1].
- KLLA0_D08030g [SKO1] inhibits and induces expression of KLLA0_D11000g [GRE2]/KLLA0_D11022g [GRE2].
- The complex of KLLA0_B09262g [SSN6] + KLLA0_F10263g [TUP1] inhibits and induces expression of KLLA0_D11000g [GRE2]/KLLA0_D11022g [GRE2].
- The complex of KLLA0_F13552g [HSL1] + KLLA0_C15829g [PRMT5] inhibits KLLA0_B07579g [SWE1].
- KLLA0_B07579g [SWE1] inhibits the complex of KLLA0_B09790g [CDC28] + KLLA0_D15543g [CLB2] by phosphorylation.
- KLLA0_C17985g [MSB2] indirectly activates KLLA0_E06953g [SHO1].
- KLLA0_E06953g [SHO1] activates KLLA0_A04213g [CDC42].
- KLLA0_E06953g [SHO1] binds KLLA0_B13112g [STE11], KLLA0_C01386g [STE50] and KLLA0_E15313g [PBS2].
- KLLA0_B09130g [OPY2] binds KLLA0_C01386g [STE50].
- KLLA0_A00638g [SLN1] activates KLLA0_D19338g [YPD1] by phosphorylation.
- KLLA0_D19338g [YPD1] inhibits KLLA0_E09505g [SSK1] by phosphorylation.
- KLLA0_E09505g [SSK1] activates KLLA0_C08525g [SSK2] by phosphorylation.
- KLLA0_C08525g [SSK2] activates KLLA0_E15313g [PBS2] by phosphorylation.
- KLLA0_F14729g [PTC1] inhibits KLLA0_F20053g [P38] by dephosphorylation.
- KLLA0_C07733g [PTP2_3]/KLLA0_D06611g [PTP2_3] inhibits KLLA0_F20053g [P38] by dephosphorylation.
- KLLA0_C17985g [MSB2] activates KLLA0_E06953g [SHO1].
- KLLA0_C17985g [MSB2] binds KLLA0_A04213g [CDC42].
- KLLA0_E06953g [SHO1] activates KLLA0_C12969g [CDC24].
- KLLA0_A04213g [CDC42] activates KLLA0_B13607g [PAK1] and KLLA0_F12100g [YWHAE].
- KLLA0_F12100g [YWHAE] activates KLLA0_B13607g [PAK1].
- KLLA0_C01386g [STE50] activates KLLA0_B13112g [STE11].
- KLLA0_B09130g [OPY2] activates KLLA0_C01386g [STE50].
- KLLA0_E17139g [STE12] binds KLLA0_E12497g [TEAD] and KLLA0_E01717g [MSS11].

Genes:
- KLLA0_E19075g: uncharacterized protein [K11234]
- KLLA0_D15917g: uncharacterized protein [K01383; EC 3.4.23.35]
- KLLA0_F25102g: uncharacterized protein [K11213]
- KLLA0_A06534g: uncharacterized protein [K04627]
- KLLA0_D11044g: uncharacterized protein [K02218; EC 2.7.11.1]
- KLLA0_E13575g: uncharacterized protein [K10591; EC 2.3.2.26]
- KLLA0_F25916g: uncharacterized protein [K19860]
- KLLA0_D06787g: uncharacterized protein [K04536]
- KLLA0_E06183g: uncharacterized protein [K07973]
- KLLA0_D10549g: uncharacterized protein [K19838]
- KLLA0_C12969g: uncharacterized protein [K11236]
- KLLA0_A04213g: uncharacterized protein [K04393]
- KLLA0_E02597g: uncharacterized protein [K19839]
- KLLA0_F00814g: uncharacterized protein [K19840]
- KLLA0_E23365g: uncharacterized protein [K11237]
- KLLA0_B13607g: uncharacterized protein [K04409; EC 2.7.11.1]
- KLLA0_A07403g: uncharacterized protein [K19833; EC 2.7.11.1]
- KLLA0_C02321g: uncharacterized protein [K11238]
- KLLA0_B13112g: uncharacterized protein [K11228; EC 2.7.11.25]
- KLLA0_C01386g: uncharacterized protein [K19841]
- KLLA0_F12023g: uncharacterized protein [K11239]
- KLLA0_C16577g: uncharacterized protein [K11226; EC 2.7.12.2]
- KLLA0_A02497g: uncharacterized protein [K04371; EC 2.7.11.24]
- KLLA0_E10539g: uncharacterized protein [K04371; EC 2.7.11.24]
- KLLA0_C07733g: uncharacterized protein [K19806; EC 3.1.3.48]
- KLLA0_D06611g: uncharacterized protein [K19806; EC 3.1.3.48]
- KLLA0_F03597g: uncharacterized protein [K11240; EC 3.1.3.48]
- KLLA0_E17139g: uncharacterized protein [K11215]
- KLLA0_F26807g: uncharacterized protein [K12412]
- KLLA0_C01540g: uncharacterized protein [K11243]
- KLLA0_B07469g: uncharacterized protein [K06652]
- KLLA0_F06490g: uncharacterized protein [K06650]
- KLLA0_B09790g: uncharacterized protein [K04563; EC 2.7.11.22]
- KLLA0_D14377g: uncharacterized protein [K11244]
- KLLA0_C12177g: uncharacterized protein [K11244]
- KLLA0_A03179g: uncharacterized protein [K11245]
- KLLA0_B07799g: uncharacterized protein [K19842]
- KLLA0_D02618g: uncharacterized protein [K19843]
- KLLA0_C17292g: uncharacterized protein [K00888; EC 2.7.1.67]
- KLLA0_A04301g: uncharacterized protein [K00889; EC 2.7.1.68]
- KLLA0_B10626g: uncharacterized protein [K04513]
- KLLA0_E00903g: uncharacterized protein [K19844]
- KLLA0_E03081g: uncharacterized protein [K19845]
- KLLA0_F10912g: uncharacterized protein [K17971]
- KLLA0_E06447g: uncharacterized protein [K02677; EC 2.7.11.13]
- KLLA0_E03587g: uncharacterized protein [K06276; EC 2.7.11.1]
- KLLA0_C12485g: uncharacterized protein [K06276; EC 2.7.11.1]
- KLLA0_F14190g: uncharacterized protein [K11229; EC 2.7.11.25]
- KLLA0_D07304g: uncharacterized protein [K08294; EC 2.7.12.2]
- KLLA0_C17380g: uncharacterized protein [K19846]
- KLLA0_B11902g: uncharacterized protein [K04464; EC 2.7.11.24]
- KLLA0_E24025g: uncharacterized protein [K09265]
- KLLA0_C14069g: uncharacterized protein [K00706; EC 2.4.1.34]
- KLLA0_B05841g: uncharacterized protein [K00706; EC 2.4.1.34]
- KLLA0_C08888g: uncharacterized protein [K00706; EC 2.4.1.34]
- KLLA0_F01925g: uncharacterized protein [K15174]
- KLLA0_E20791g: uncharacterized protein [K06649]
- KLLA0_C01826g: uncharacterized protein [K06648]
- KLLA0_F27005g: uncharacterized protein [K02555; EC 3.1.3.48]
- KLLA0_D15543g: uncharacterized protein [K23469]
- KLLA0_A01826g: uncharacterized protein [K19848]
- KLLA0_C17985g: uncharacterized protein [K19849]
- KLLA0_E06953g: uncharacterized protein [K11246]
- KLLA0_B09130g: uncharacterized protein [K19850]
- KLLA0_A00638g: uncharacterized protein [K11231; EC 2.7.13.3]
- KLLA0_D19338g: uncharacterized protein [K11232]
- KLLA0_E09505g: uncharacterized protein [K11233]
- KLLA0_C08525g: uncharacterized protein [K11230; EC 2.7.11.25]
- KLLA0_E15313g: uncharacterized protein [K11227; EC 2.7.12.2]
- KLLA0_F20053g: uncharacterized protein [K04441; EC 2.7.11.24]
- KLLA0_F14729g: uncharacterized protein [K19704; EC 3.1.3.16]
- KLLA0_D11264g: uncharacterized protein [K19815]
- KLLA0_C04004g: uncharacterized protein [K00006; EC 1.1.1.8]
- KLLA0_F26961g: uncharacterized protein [K09468]
- KLLA0_D14685g: uncharacterized protein [K03781; EC 1.11.1.6]
- KLLA0_D11660g: uncharacterized protein [K03781; EC 1.11.1.6]
- KLLA0_D08030g: uncharacterized protein [K09051]
- KLLA0_B09262g: uncharacterized protein [K06665]
- KLLA0_F10263g: uncharacterized protein [K06666]
- KLLA0_D11000g: uncharacterized protein [K17741; EC 1.1.1.283]
- KLLA0_D11022g: uncharacterized protein [K17741; EC 1.1.1.283]
- KLLA0_D05797g: uncharacterized protein [K03085]
- KLLA0_D15565g: uncharacterized protein [K06651]
- KLLA0_F13552g: uncharacterized protein [K02515; EC 2.7.11.-]
- KLLA0_C15829g: uncharacterized protein [K02516; EC 2.1.1.320]
- KLLA0_B07579g: uncharacterized protein [K03114; EC 2.7.11.1]
- KLLA0_F12100g: uncharacterized protein [K06630]
- KLLA0_E01717g: uncharacterized protein [K19816]
- KLLA0_E12497g: uncharacterized protein [K09448]
